Inositol phosphate metabolism - Nocardia yamanashiensis
KEGG pathway nya00562
Organism: Nocardia yamanashiensis (Prokaryotes > Bacteria > Actinomycetota > Nocardia)
Genes are placed on KEGG's reference pathway by orthology. The organism may not use every step.
Class: Metabolism > Carbohydrate metabolism

Reactions:
- 1D-myo-Inositol 3-phosphate => myo-Inositol. 1D-myo-Inositol 3-phosphate + H2O <=> myo-Inositol + Orthophosphate (R01187, EC 3.1.3.25). Catalysed by myo-inositol-1(or 4)-monophosphatase: LTV02_35085, LTV02_04230, LTV02_04490, LTV02_06130.
- 1-Phosphatidyl-D-myo-inositol => Inositol 1-phosphate. 1-Phosphatidyl-D-myo-inositol + H2O <=> Inositol 1-phosphate + 1,2-Diacyl-sn-glycerol (R03332, EC 3.1.4.3, 4.6.1.13). Catalysed by phospholipase C: LTV02_35410, LTV02_11545; 1-phosphatidylinositol phosphodiesterase: LTV02_15545.
- Inositol 1-phosphate => myo-Inositol. Inositol 1-phosphate + H2O <=> myo-Inositol + Orthophosphate (R01185, EC 3.1.3.25). Catalysed by myo-inositol-1(or 4)-monophosphatase: LTV02_35085, LTV02_04230, LTV02_04490, LTV02_06130.
- myo-Inositol <=> 2,4,6/3,5-Pentahydroxycyclohexanone. myo-Inositol + NAD+ <=> 2,4,6/3,5-Pentahydroxycyclohexanone + NADH + H+ (R01183, EC 1.1.1.18). Catalysed by myo-inositol 2-dehydrogenase / D-chiro-inositol 1-dehydrogenase: LTV02_15420.
- 2,4,6/3,5-Pentahydroxycyclohexanone <=> 3D-3,5/4-Trihydroxycyclohexane-1,2-dione. 2,4,6/3,5-Pentahydroxycyclohexanone <=> 3D-3,5/4-Trihydroxycyclohexane-1,2-dione + H2O (R02782, EC 4.2.1.44). Catalysed by inosose dehydratase: LTV02_15410.
- 3D-3,5/4-Trihydroxycyclohexane-1,2-dione => 5-Deoxy-D-glucuronate. 3D-3,5/4-Trihydroxycyclohexane-1,2-dione + H2O <=> 5-Deoxy-D-glucuronate (R08603, EC 3.7.1.22). Catalysed by 3D-(3,5/4)-trihydroxycyclohexane-1,2-dione acylhydrolase (decyclizing): iolD (LTV02_15370).
- 5-Deoxy-D-glucuronate <=> 2-Deoxy-5-keto-D-gluconic acid (R08503, EC 5.3.1.30). Catalysed by 5-deoxy-glucuronate isomerase: iolB (LTV02_15375).
- 2-Deoxy-5-keto-D-gluconic acid => 2-Deoxy-5-keto-D-gluconic acid 6-phosphate. 2-Deoxy-5-keto-D-gluconic acid + ATP <=> 2-Deoxy-5-keto-D-gluconic acid 6-phosphate + ADP (R05661, EC 2.7.1.92). Catalysed by 5-dehydro-2-deoxygluconokinase: iolC (LTV02_15390).
- 3-Oxopropanoate => Acetyl-CoA. 3-Oxopropanoate + CoA + NAD+ <=> Acetyl-CoA + CO2 + NADH + H+ (R00705, EC 1.2.1.18, 1.2.1.27). Catalysed by malonate-semialdehyde dehydrogenase (acetylating) / methylmalonate-semialdehyde dehydrogenase: LTV02_01980, LTV02_25535.
- 3-Oxopropanoate => Acetyl-CoA. 3-Oxopropanoate + CoA + NADP+ <=> Acetyl-CoA + CO2 + NADPH + H+ (R00706, EC 1.2.1.18). Catalysed by malonate-semialdehyde dehydrogenase (acetylating) / methylmalonate-semialdehyde dehydrogenase: LTV02_01980, LTV02_25535.
- Glycerone phosphate => D-Glyceraldehyde 3-phosphate. D-Glyceraldehyde 3-phosphate <=> Glycerone phosphate (R01015, EC 5.3.1.1). Catalysed by triosephosphate isomerase (TIM): tpiA (LTV02_06955).
- myo-Inositol 4-phosphate => myo-Inositol. myo-Inositol 4-phosphate + H2O <=> myo-Inositol + Orthophosphate (R01186, EC 3.1.3.25). Catalysed by myo-inositol-1(or 4)-monophosphatase: LTV02_35085, LTV02_04230, LTV02_04490, LTV02_06130.
- D-Glucose 6-phosphate <=> 1D-myo-Inositol 3-phosphate (R07324, EC 5.5.1.4). Catalysed by myo-inositol-1-phosphate synthase: LTV02_32355.
- 1D-chiro-Inositol <=> 1-Keto-D-chiro-inositol. 1D-chiro-Inositol + NAD+ <=> 1-Keto-D-chiro-inositol + NADH + H+ (R09951, EC 1.1.1.369). Catalysed by myo-inositol 2-dehydrogenase / D-chiro-inositol 1-dehydrogenase: LTV02_15420.
